# Basal transcription factors - Phaenicophaeus curvirostris (chestnut-breasted malkoha)
KEGG pathway pcur03022
Organism: Phaenicophaeus curvirostris (chestnut-breasted malkoha) (Eukaryotes > Animals > Birds > other Neoaves)
Genes are placed on KEGG's reference pathway by orthology. The organism may not use every step.
Only part of this genome's gene assignments is listed here.
Class: Genetic Information Processing > Transcription

Genes
- CDK7 (138733517): cyclin-dependent kinase 7 [K02202; EC 2.7.11.22, 2.7.11.23]
- TBPL1 (138717925): transcription initiation factor TFIID TATA-box-binding protein [K03120]
- TBP (138718096): transcription initiation factor TFIID TATA-box-binding protein [K03120]
- TBPL2 (138720562): transcription initiation factor TFIID TATA-box-binding protein [K03120]
- GTF2A2 (138725693): transcription initiation factor TFIIA small subunit [K03123]
- GTF2B (138723600): transcription initiation factor TFIIB [K03124]
- TAF12 (138730161): transcription initiation factor TFIID subunit 12 [K03126]
- TAF2 (138719361): transcription initiation factor TFIID subunit 2 [K03128]
- TAF4B (138719079): transcription initiation factor TFIID subunit 4 [K03129]
- 138726807: transcription initiation factor TFIID subunit 4 [K03129]
- TAF4 (138728350): transcription initiation factor TFIID subunit 4 [K03129]
- TAF5L (138718075): transcription initiation factor TFIID subunit 5 [K03130]
- TAF5 (138724081): transcription initiation factor TFIID subunit 5 [K03130]
- TAF11 (138730638): transcription initiation factor TFIID subunit 11 [K03135]
- GTF2E1 (138725821): transcription initiation factor TFIIE subunit alpha [K03136]
- GTF2E2 (138719736): transcription initiation factor TFIIE subunit beta [K03137]
- GTF2F2 (138733808): transcription initiation factor TFIIF subunit beta [K03139; EC 5.6.2.-]
- GTF2H1 (138721064): transcription initiation factor TFIIH subunit 1 [K03141]
- GTF2H2 (138733230): transcription initiation factor TFIIH subunit 2 [K03142]
- GTF2H4 (138734327): transcription initiation factor TFIIH subunit 4 [K03144]
- ERCC3 (138722782): DNA excision repair protein ERCC-3 [K10843; EC 5.6.2.4]
- GTF2H5 (138717980): TFIIH basal transcription factor complex TTD-A subunit [K10845]
- TAF8 (138730716): transcription initiation factor TFIID subunit 8 [K14649]
- TAF3 (138726310): transcription initiation factor TFIID subunit 3 [K14650]
- TAF15 (138729710): transcription initiation factor TFIID subunit 15 [K14651]
